NAD(+) biosynthesis in Ptilonorhynchus violaceus

Class: Cofactor biosynthesis. Proteins placed by automatic annotation (unreviewed entries).

Sub-pathway: nicotinamide D-ribonucleotide from 5-phospho-alpha-D-ribose 1-diphosphate and nicotinamide
Step 1 of 1: nicotinamide phosphoribosyltransferase (EC 2.4.2.12). Genes: Nampt (PTIVIO_R10154, A0A7K6CBU0)
  beta-nicotinamide D-ribonucleotide + diphosphate = 5-phospho-alpha-D-ribose 1-diphosphate + nicotinamide + H(+) [RHEA:16149]

Sub-pathway: nicotinate D-ribonucleotide from nicotinate
Step 1 of 1: nicotinate phosphoribosyltransferase (EC 6.3.4.21). Genes: Naprt (PTIVIO_R13224, A0A7K6BKR8)
  5-phospho-alpha-D-ribose 1-diphosphate + nicotinate + ATP + H2O = nicotinate beta-D-ribonucleotide + ADP + phosphate + diphosphate [RHEA:36163]

Sub-pathway: deamido-NAD(+) from nicotinate D-ribonucleotide
Step 1 of 1: nicotinate-nucleotide adenylyltransferase (EC 2.7.7.18); nicotinamide-nucleotide adenylyltransferase (EC 2.7.7.1). Genes: Nmnat3 (PTIVIO_R13759, A0A7K6CCT3), Nmnat1 (PTIVIO_R07917, A0A7K6CI12)
  nicotinate beta-D-ribonucleotide + ATP + H(+) = deamido-NAD(+) + diphosphate [RHEA:22860]
  beta-nicotinamide D-ribonucleotide + ATP + H(+) = diphosphate + NAD(+) [RHEA:21360]

Not placed at a step:
Other members. Genes: Nadsyn1 (PTIVIO_R14217, A0A7K6CF82)
